L-tryptophan biosynthesis in Phialophora macrospora

Class: Amino-acid biosynthesis. Proteins placed by automatic annotation (unreviewed entries).

Sub-pathway: L-tryptophan from chorismate
Step 4 of 5: indole-3-glycerol-phosphate synthase (EC 4.1.1.48); phosphoribosylanthranilate isomerase (EC 5.3.1.24); anthranilate synthase (EC 4.1.3.27). Genes: PV04_03930 (A0A0D2CS46)
  1-(2-carboxyphenylamino)-1-deoxy-D-ribulose 5-phosphate + H(+) = (1S,2R)-1-C-(indol-3-yl)glycerol 3-phosphate + CO2 + H2O [RHEA:23476]
  N-(5-phospho-beta-D-ribosyl)anthranilate = 1-(2-carboxyphenylamino)-1-deoxy-D-ribulose 5-phosphate [RHEA:21540]
  chorismate + L-glutamine = anthranilate + pyruvate + L-glutamate + H(+) [RHEA:21732]
Step 5 of 5: tryptophan synthase (EC 4.2.1.20). Genes: PV04_01261 (A0A0D2FXD4)
  (1S,2R)-1-C-(indol-3-yl)glycerol 3-phosphate + L-serine = D-glyceraldehyde 3-phosphate + L-tryptophan + H2O [RHEA:10532]

Not placed at a step:
Other members. Genes: PV04_01854 (A0A0D2D844)
